A KEGG organism pathway
Organism: Cervus canadensis (wapiti) (Eukaryotes > Animals > Mammals > Artiodactyla)
The steps and any description are KEGG's general ones. This genome's genes are matched to them by orthology.

## Interactions and regulation (reference wiring, genes placed by orthology)
  Key: -> activation, -| inhibition, => induced expression, =| repressed expression, --- binding, -+- dissociation, ..> indirect effect, -/- lost interaction, ... state change.
  Heparan sulfate/Chondroitin sulfate/Hyaluronate --- GPC1 group (GPC1, SDC1, SDC2, SDC4)
  GPC1 group -> the complex of CAV1/CAV2/CAV3 + CALM3 group (CALM3, CALM2, CALML4, CALM1, CALML6, 122420753 [CALM], 122445547 [CALM], 122448285 [CALM], 122448900 [CALM], 122453208 [CALM]) + HSP90AB1 group (HSP90AB1, HSP90AA1, HSP90B1, 122421313 [HSP90A], 122427662 [HSP90A], 122435267 [HSP90B]) (indirect effect)
  KEAP1 -+- NFE2L2
  NFE2L2 => HMOX1; MGST1 group (MGST1, MGST3, GSTM3, GSTO2, MGST2, 122419924 [GST], 122419940 [GST], 122420542 [GST], 122429516 [GST], 122429517 [GST], 122429518 [GST], 122429584 [GST], 122429585 [GST], 122436573 [GST], 122436574 [GST], 122436575 [GST], 122436576 [GST], 122436577 [GST], 122438812 [GST], 122446015 [GST], 122446364 [GST], 122431193 [GSTP], 122431348 [GSTP]); NQO1; SQSTM1; TXN2/TXN/122426721 [TXN]; NPPC; ASS1; THBD; PLAT
  PECAM1 -> PIK3CA group (PIK3CA, PIK3CD, PIK3R3, PIK3R2, PIK3R1, 122445271 [PIK3CA_B_D]) (indirect effect)
  PIK3CA group -> AKT2/AKT3/AKT1; ITGA2B/ITGAV/ITGB3 (indirect effect)
  ITGA2B/ITGAV/ITGB3 -> SRC
  SRC -> PTK2 (phosphorylation)
  PTK2 -> AKT2/AKT3/AKT1 (indirect effect)
  PTK2 -> ARHGEF2
  ARHGEF2 -> RHOA
  RHOA -> ACTB/ACTG1
  the complex of CDH5 + KDR + CTNNB1 -> PRKAA2/PRKAA1; PIK3CA group (indirect effect)
  MAP2K5 -> MAPK7 (phosphorylation)
  MAPK7 -> NFE2L2 (phosphorylation)
  MEF2A/MEF2C => KLF2
  KLF2 => HMOX1; MGST1 group; NQO1; SQSTM1; TXN2/TXN/122426721 [TXN]; NPPC; ASS1; THBD; PLAT
  KLF2 --- NFKB1/RELA
  NFKB1/RELA => MMP2/MMP9; CTSL/CTSV; 122449214 [CCL2]; 122436632 [VCAM1]/122436633 [VCAM1]; ICAM1; SELE; TNF; IL1A/IL1B; IFNG; PDGFA; EDN1; VEGFA
  NFE2L2 -> DUSP1 (indirect effect)
  DUSP1 -| MAPK10/MAPK9/MAPK8; MAPK12 group (MAPK12, MAPK11, MAPK14, MAPK13) (phosphorylation)
  MAPK12 group -> FOS/JUN (phosphorylation)
  FOS/JUN => MMP2/MMP9; CTSL/CTSV; 122449214 [CCL2]; 122436632 [VCAM1]/122436633 [VCAM1]; ICAM1; SELE; TNF; IL1A/IL1B; IFNG; PDGFA; EDN1; VEGFA
  MAPK10/MAPK9/MAPK8 -> FOS/JUN (phosphorylation)
  the complex of CDH5 + PECAM1 + KDR -> ITGAV/ITGB3 (indirect effect)
  ITGAV/ITGB3 -> NFKB1/RELA (indirect effect)
  TNFRSF1A -> MAP3K7; MAP3K5 (indirect effect)
  MAP3K7 -> IKBKG/CHUK/IKBKB (phosphorylation)
  IKBKG/CHUK/IKBKB -> NFKB1/RELA (indirect effect)
  MAP3K5 -> MAP2K4/MAP2K7/122428005 [MAP2K4]; MAP2K4/MAP2K6/122428005 [MAP2K4] (phosphorylation)
  MAP2K4/MAP2K6/122428005 [MAP2K4] -> MAPK12 group (phosphorylation)
  MAP2K4/MAP2K7/122428005 [MAP2K4] -> MAPK10/MAPK9/MAPK8 (phosphorylation)
  IL1R1/IL1R2 -> MAP3K7; MAP3K5 (indirect effect)
  TP53 --- SUMO1 group (SUMO1, SUMO2, SUMO3, 122420975 [SUMO], 122421116 [SUMO], 122422001 [SUMO], 122423649 [SUMO], 122433959 [SUMO], 122436462 [SUMO], 122436463 [SUMO], 122441721 [SUMO], 122443598 [SUMO], 122443912 [SUMO], 122446446 [SUMO], 122446748 [SUMO], 122449413 [SUMO], 122451109 [SUMO], 122452842 [SUMO])
  BMP4 -> BMPR2 group (BMPR2, ACVR2A, ACVR2B, ACVR1, BMPR1A, BMPR1B)
  BMPR2 group -> the complex of NOX1 + 122420817 [CYBA] + NCF1 + NCF2 + RAC1 group (RAC1, RAC2, RAC3, 122448567 [RAC1]) (indirect effect)
  the complex of NOX1 + 122420817 [CYBA] + NCF1 + NCF2 + RAC1 group -> Superoxide (indirect effect)
  Peroxynitrite -> PRKCZ (indirect effect)
  PRKCZ -| MAPK7 (phosphorylation)
  PRKCZ --- PIAS4
  the complex of PIAS4 + PRKCZ -> the complex of TP53 + SUMO1 group
  TP53 -| BCL2 (indirect effect)

## Genes
  MEF2A (122419624): myocyte-specific enhancer factor 2A isoform X1 [K09260]
  122419924: glutathione S-transferase theta-3-like [K00799; EC 2.5.1.18]
  122419940: glutathione S-transferase theta-1 isoform X1 [K00799; EC 2.5.1.18]
  MMP2 (122420084): 72 kDa type IV collagenase [K01398; EC 3.4.24.24]
  AKT2 (122420500): RAC-beta serine/threonine-protein kinase [K04456; EC 2.7.11.1]
  CDH5 (122420539): cadherin-5 isoform X1 [K06533]
  122420542: glutathione S-transferase theta-4-like isoform X1 [K00799; EC 2.5.1.18]
  122420753: calmodulin-1-like [K02183]
  CALM3 (122420755): calmodulin-3 [K02183]
  122420817: cytochrome b-245, alpha polypeptide [K08009]
  NQO1 (122420950): NAD(P)H dehydrogenase [quinone] 1 [K00355; EC 1.6.5.2]
  122420975: small ubiquitin-related modifier 3-like [K12160]
  122421116: small ubiquitin-related modifier 1 [K12160]
  122421313: heat shock protein HSP 90-alpha-like [K04079]
  122422001: small ubiquitin-related modifier 2-like [K12160]
  NFKB1 (122422050): nuclear factor NF-kappa-B p105 subunit isoform X1 [K02580]
  BMPR1B (122422280): bone morphogenetic protein receptor type-1B isoform X1 [K13578; EC 2.7.11.30]
  TRPV4 (122422291): transient receptor potential cation channel subfamily V member 4 [K04973]
  MAP3K7 (122422588): mitogen-activated protein kinase kinase kinase 7 isoform X1 [K04427; EC 2.7.11.25]
  TNFRSF1A (122423229): tumor necrosis factor receptor superfamily member 1A isoform X1 [K03158]
  HSP90B1 (122423312): endoplasmin [K09487]
  TXN2 (122423411): thioredoxin, mitochondrial [K03671]
  MAPK12 (122423529): mitogen-activated protein kinase 12 [K04441; EC 2.7.11.24]
  MAPK11 (122423531): mitogen-activated protein kinase 11 [K04441; EC 2.7.11.24]
  MGST1 (122423550): microsomal glutathione S-transferase 1 [K00799; EC 2.5.1.18]
  122423649: small ubiquitin-related modifier 1-like [K12160]
  RAC2 (122423661): ras-related C3 botulinum toxin substrate 2 [K07860]
  HMOX1 (122423719): heme oxygenase 1 [K00510; EC 1.14.14.18]
  CAV3 (122424247): caveolin-3 [K12959]
  ACVR2B (122424487): activin receptor type-2B isoform X1 [K13596; EC 2.7.11.30]
  RHOA (122424963): transforming protein RhoA [K04513]
  CTNNB1 (122425067): catenin beta-1 [K02105]
  BCL2 (122425862): apoptosis regulator Bcl-2 isoform X1 [K02161]
  SUMO1 (122426023): small ubiquitin-related modifier 1 isoform X1 [K12160]
  122426721: thioredoxin [K03671]
  NPPC (122426763): C-type natriuretic peptide [K12336]
  BMPR2 (122426765): bone morphogenetic protein receptor type-2 [K04671; EC 2.7.11.30]
  IFNG (122427438): interferon gamma [K04687]
  122427662: heat shock protein HSP 90-alpha-like [K04079]
  122428005: dual specificity mitogen-activated protein kinase kinase 4-like [K04430; EC 2.7.12.2]
  KDR (122428068): vascular endothelial growth factor receptor 2 isoform X1 [K05098; EC 2.7.10.1]
  MAPK10 (122428339): mitogen-activated protein kinase 10 isoform X1 [K04440; EC 2.7.11.24]
  MAP2K6 (122429019): dual specificity mitogen-activated protein kinase kinase 6 isoform X1 [K04433; EC 2.7.12.2]
  MAPK14 (122429123): mitogen-activated protein kinase 14 isoform X1 [K04441; EC 2.7.11.24]
  HSP90AB1 (122429164): heat shock protein HSP 90-beta [K04079]
  VEGFA (122429439): vascular endothelial growth factor A isoform X1 [K05448]
  122429516: glutathione S-transferase A2 [K00799; EC 2.5.1.18]
  122429517: glutathione S-transferase A1 [K00799; EC 2.5.1.18]
  122429518: glutathione S-transferase A2-like [K00799; EC 2.5.1.18]
  122429584: glutathione S-transferase A4 [K00799; EC 2.5.1.18]
  122429585: glutathione S-transferase A4-like [K00799; EC 2.5.1.18]
  MGST3 (122429843): microsomal glutathione S-transferase 3 [K00799; EC 2.5.1.18]
  EDN1 (122429914): endothelin-1 [K16366]
  MAPK13 (122429963): mitogen-activated protein kinase 13 [K04441; EC 2.7.11.24]
  TNF (122430072): tumor necrosis factor [K03156]
  RELA (122430633): transcription factor p65 isoform X1 [K04735]
  122431193: glutathione S-transferase P [K23790; EC 2.5.1.18]
  122431348: glutathione S-transferase P-like isoform X1 [K23790; EC 2.5.1.18]
  CTSL (122431848): procathepsin L [K01365; EC 3.4.22.15]
  TXN (122431926): thioredoxin [K03671]
  CTSV (122431933): cathepsin L2 isoform X1 [K01365; EC 3.4.22.15]
  ARHGEF2 (122432290): rho guanine nucleotide exchange factor 2 isoform X1 [K12791]
  PLAT (122432505): tissue-type plasminogen activator [K01343; EC 3.4.21.68]
  IKBKB (122432633): inhibitor of nuclear factor kappa-B kinase subunit beta isoform X1 [K07209; EC 2.7.11.10]
  ACTB (122432952): actin, cytoplasmic 1 [K05692]
  NCF1 (122432985): neutrophil cytosol factor 1 isoform X1 [K08011]
  PDGFA (122433132): platelet-derived growth factor subunit A isoform X1 [K04359]
  RAC1 (122433321): ras-related C3 botulinum toxin substrate 1 isoform X1 [K04392]
  MAP3K5 (122433913): mitogen-activated protein kinase kinase kinase 5 [K04426; EC 2.7.11.25]
  122433959: small ubiquitin-related modifier 1-like [K12160]
  IKBKG (122434540): NF-kappa-B essential modulator isoform X1 [K07210]
  NOX1 (122435041): NADPH oxidase 1 [K08008]
  122435267: endoplasmin-like [K09487]
  122436462: small ubiquitin-related modifier 2-like [K12160]
  122436463: small ubiquitin-related modifier 2-like [K12160]
  GSTM3 (122436571): glutathione S-transferase Mu 3 [K00799; EC 2.5.1.18]
  122436573: uncharacterized protein LOC122436573 isoform X1 [K00799; EC 2.5.1.18]
  122436574: glutathione S-transferase Mu 1-like [K00799; EC 2.5.1.18]
  122436575: glutathione S-transferase Mu 1 isoform X1 [K00799; EC 2.5.1.18]
  122436576: glutathione S-transferase Mu 1 [K00799; EC 2.5.1.18]
  122436577: glutathione S-transferase Mu 1-like [K00799; EC 2.5.1.18]
  SUMO2 (122436623): small ubiquitin-related modifier 2 [K12160]
  122436632: vascular cell adhesion protein 1-like [K06527]
  122436633: vascular cell adhesion protein 1-like isoform X1 [K06527]
  JUN (122436906): transcription factor AP-1 [K04448]
  PRKAA2 (122436917): 5'-AMP-activated protein kinase catalytic subunit alpha-2 isoform X1 [K07198; EC 2.7.11.31]
  PIK3R3 (122437038): phosphatidylinositol 3-kinase regulatory subunit gamma isoform X1 [K02649]
  GPC1 (122437323): glypican-1 [K08107]
  CAV1 (122438344): caveolin-1 isoform X1 [K06278]
  CAV2 (122438346): caveolin-2 isoform X1 [K12958]
  ACTG1 (122438358): actin, cytoplasmic 2 [K05692]
  RAC3 (122438676): ras-related C3 botulinum toxin substrate 3 [K07861]
  122438812: glutathione S-transferase alpha-4-like [K00799; EC 2.5.1.18]
  PECAM1 (122439493): platelet endothelial cell adhesion molecule isoform X1 [K06471]
  MEF2C (122439544): myocyte-specific enhancer factor 2C isoform X1 [K04454]
  ITGB3 (122439965): integrin beta-3 [K06493]
  PIAS4 (122440229): E3 SUMO-protein ligase PIAS4 [K16065; EC 2.3.2.27]
  MAP2K7 (122440347): dual specificity mitogen-activated protein kinase kinase 7 isoform X1 [K04431; EC 2.7.12.2]
  KEAP1 (122440418): kelch-like ECH-associated protein 1 [K10456]
  ICAM1 (122440432): intercellular adhesion molecule 1 [K06490]
  ITGA2B (122440505): integrin alpha-IIb isoform X1 [K06476]
  MAPK9 (122440572): mitogen-activated protein kinase 9 isoform X1 [K04440; EC 2.7.11.24]
  SQSTM1 (122440582): sequestosome-1 isoform X1 [K14381]
  KLF2 (122440672): Krueppel-like factor 2 [K17845]
  PIK3R2 (122440740): LOW QUALITY PROTEIN: phosphatidylinositol 3-kinase regulatory subunit beta [K02649]
  IL1R2 (122441437): interleukin-1 receptor type 2 [K04387]
  IL1R1 (122441438): interleukin-1 receptor type 1 isoform X1 [K04386]
  CALM2 (122441648): calmodulin-2 [K02183]
  122441721: small ubiquitin-related modifier 1 [K12160]
  IL1B (122441784): interleukin-1 beta [K04519]
  SDC1 (122442032): syndecan-1 [K06257]
  ASS1 (122442275): argininosuccinate synthase [K01940; EC 6.3.4.5]
  IL1A (122442617): interleukin-1 alpha [K04383]
  MAP2K5 (122443078): dual specificity mitogen-activated protein kinase kinase 5 isoform X1 [K04463; EC 2.7.12.2]
  CALML4 (122443081): calmodulin-like protein 4 isoform X1 [K02183]
  122443598: small ubiquitin-related modifier 1 [K12160]
  BMP4 (122443659): bone morphogenetic protein 4 isoform X1 [K04662]
  FOS (122443873): proto-oncogene C-Fos [K04379]
  122443912: small ubiquitin-related modifier 1-like [K12160]
  CALM1 (122443955): calmodulin-1 isoform X1 [K02183]
  MAPK7 (122444207): mitogen-activated protein kinase 7 isoform X1 [K04464; EC 2.7.11.24]
  PIK3CA (122444906): phosphatidylinositol 4,5-bisphosphate 3-kinase catalytic subunit alpha isoform [K00922; EC 2.7.1.153]
  MAP2K4 (122445001): dual specificity mitogen-activated protein kinase kinase 4 isoform X1 [K04430; EC 2.7.12.2]
  122445271: phosphatidylinositol 4 [K00922; EC 2.7.1.153]
  SUMO3 (122445427): small ubiquitin-related modifier 3 [K12160]
  122445547: calmodulin-1 [K02183]
  TP53 (122445826): cellular tumor antigen P53 [K04451]
  122446015: glutathione S-transferase omega-1-like isoform X1 [K00799; EC 2.5.1.18]
  CHUK (122446045): inhibitor of nuclear factor kappa-B kinase subunit alpha isoform X1 [K04467; EC 2.7.11.10]
  GSTO2 (122446233): glutathione S-transferase omega-2 [K00799; EC 2.5.1.18]
  BMPR1A (122446247): bone morphogenetic protein receptor type-1A [K04673; EC 2.7.11.30]
  MAPK8 (122446321): mitogen-activated protein kinase 8 isoform X1 [K04440; EC 2.7.11.24]
  122446364: glutathione S-transferase omega-1-like [K00799; EC 2.5.1.18]
  122446446: small ubiquitin-related modifier 2-like isoform X1 [K12160]
  122446748: small ubiquitin-related modifier 1-like isoform X1 [K12160]
  SRC (122448145): proto-oncogene tyrosine-protein kinase Src [K05704; EC 2.7.10.2]
  122448285: calmodulin-like [K02183]
  SDC4 (122448411): syndecan-4 [K16338]
  THBD (122448458): thrombomodulin [K03907]
  122448567: ras-related C3 botulinum toxin substrate 1-like [K04392]
  MMP9 (122448603): matrix metalloproteinase-9 [K01403; EC 3.4.24.35]
  122448900: calmodulin-2/4-like [K02183]
  122449214: C-C motif chemokine 2 [K14624]
  122449413: small ubiquitin-related modifier 2-like [K12160]
  PTK2 (122451056): focal adhesion kinase 1 isoform X1 [K05725; EC 2.7.10.2]
  122451109: small ubiquitin-related modifier 3-like [K12160]
  SDC2 (122451387): syndecan-2 [K16336]
  PIK3CD (122451688): phosphatidylinositol 4,5-bisphosphate 3-kinase catalytic subunit delta isoform isoform X1 [K00922; EC 2.7.1.153]
  CALML6 (122451732): LOW QUALITY PROTEIN: calmodulin-like protein 6 [K02183]
  PRKCZ (122452072): protein kinase C zeta type isoform X1 [K18952; EC 2.7.11.13]
  NCF2 (122452111): neutrophil cytosol factor 2 [K08010]
  SELE (122452289): E-selectin [K06494]
  MGST2 (122452401): microsomal glutathione S-transferase 2 isoform X1 [K00799; EC 2.5.1.18]
  AKT3 (122452448): RAC-gamma serine/threonine-protein kinase isoform X1 [K04456; EC 2.7.11.1]
  122452842: small ubiquitin-related modifier 2-A-like isoform X1 [K12160]
  122453208: calmodulin-1-like [K02183]
  NFE2L2 (122453600): nuclear factor erythroid 2-related factor 2 isoform X1 [K05638]
  ACVR2A (122453864): activin receptor type-2A [K04670; EC 2.7.11.30]
  ITGAV (122453909): integrin alpha-V isoform X1 [K06487]
  ACVR1 (122453976): activin receptor type-1 [K04675; EC 2.7.11.30]
  PRKAA1 (122454166): 5'-AMP-activated protein kinase catalytic subunit alpha-1 isoform X1 [K07198; EC 2.7.11.31]
  DUSP1 (122454393): dual specificity protein phosphatase 1 [K21278; EC 3.1.3.16, 3.1.3.48]
  PIK3R1 (122454626): phosphatidylinositol 3-kinase regulatory subunit alpha isoform X1 [K02649]
  AKT1 (122455107): RAC-alpha serine/threonine-protein kinase [K04456; EC 2.7.11.1]
  HSP90AA1 (122455223): heat shock protein HSP 90-alpha [K04079]

## Compounds on the reference map, across all species
Calcium cation; Tetrahydrobiopterin; Hyaluronate; Nitric oxide; Chondroitin sulfate; Superoxide; Heparan sulfate; Peroxynitrite

The pathway described above: Fluid shear stress and atherosclerosis - Cervus canadensis (wapiti)
KEGG pathway ccad05418
Class: Human Diseases > Cardiovascular disease

Shear stress represents the frictional force that the flow of blood exerts at the endothelial surface of the vessel wall and plays a central role in vascular biology and contributes to the progress of atherosclerosis. Sustained laminar flow with high shear stress upregulates expressions of endothelial cell (EC) genes and proteins that are protective against atherosclerosis. The key shear stress-induced transcription factors that govern the expression of these genes are Kruppel-like factor 2 (KLF2) and nuclear factor erythroid 2-like 2 (Nrf2). On the other hand, disturbed flow with associated reciprocating, low shear stress generally upregulates the EC genes and proteins that promote oxidative and inflammatory states in the artery wall, resulting in atherogenesis. Important transcriptional events that reflect this condition of ECs in disturbed flow include the activation of activator protein 1 (AP-1) and nuclear factor kappaB (NF-kappaB).

## Related pathways
  MAPK signaling pathway; NF-kappa B signaling pathway; PI3K-Akt signaling pathway; Apoptosis; Vascular smooth muscle contraction; Focal adhesion; Cell adhesion molecules; Leukocyte transendothelial migration
